Protein lipoylation via exogenous pathway in Virgibacillus pantothenticus

Class: Protein modification. Proteins placed by automatic annotation (unreviewed entries).

Sub-pathway: protein N(6)-(lipoyl)lysine from lipoate
Step 1 of 2: lipoate--protein ligase (EC 6.3.1.20). Genes: AFK71_04075 (A0A0L0QUW9)
  L-lysyl-[lipoyl-carrier protein] + (R)-lipoate + ATP = N(6)-[(R)-lipoyl]-L-lysyl-[lipoyl-carrier protein] + AMP + diphosphate + H(+) [RHEA:49288]
